Organism: Corynebacterium doosanense CAU 212 = DSM 45436. Proteins placed by automatic annotation (unreviewed entries).

Sub-pathway: (S)-dihydroorotate from bicarbonate
Step 1 of 3: carbamoyl-phosphate synthase (glutamine-hydrolyzing) (EC 6.3.5.5); glutaminase (EC 3.5.1.2). Genes: carA (CDOO_07740, A0A097IGB5)
  hydrogencarbonate + L-glutamine + 2 ATP + H2O = carbamoyl phosphate + L-glutamate + 2 ADP + phosphate + 2 H(+) [RHEA:18633]
  L-glutamine + H2O = L-glutamate + NH4(+) [RHEA:15889]
Step 1 of 3: carbamoyl-phosphate synthase (glutamine-hydrolyzing) (EC 6.3.5.5); carbamoyl-phosphate synthase (ammonia) (EC 6.3.4.16). Genes: carB (CDOO_07735, A0A097IG91)
  hydrogencarbonate + L-glutamine + 2 ATP + H2O = carbamoyl phosphate + L-glutamate + 2 ADP + phosphate + 2 H(+) [RHEA:18633]
  hydrogencarbonate + NH4(+) + 2 ATP = carbamoyl phosphate + 2 ADP + phosphate + 2 H(+) [RHEA:18029]
Step 2 of 3: aspartate carbamoyltransferase (EC 2.1.3.2). Genes: pyrB (CDOO_07750, A0A097IGB0)
  carbamoyl phosphate + L-aspartate = N-carbamoyl-L-aspartate + phosphate + H(+) [RHEA:20013]
Step 3 of 3: dihydroorotase (EC 3.5.2.3). Genes: pyrC (CDOO_07745, A0A097IGA6)
  (S)-dihydroorotate + H2O = N-carbamoyl-L-aspartate + H(+) [RHEA:24296]

Sub-pathway: orotate from (S)-dihydroorotate (quinone route)
Step 1 of 1: dihydroorotate dehydrogenase (quinone) (EC 1.3.5.2). Genes: pyrD (CDOO_07405, A0A097IG46)
  (S)-dihydroorotate + a quinone = orotate + a quinol [RHEA:30187]

Sub-pathway: UMP from orotate
Step 1 of 2: orotate phosphoribosyltransferase (EC 2.4.2.10). Genes: pyrE (CDOO_12105, A0A097IIF5)
  orotidine 5'-phosphate + diphosphate = orotate + 5-phospho-alpha-D-ribose 1-diphosphate [RHEA:10380]
Step 2 of 2: orotidine-5'-phosphate decarboxylase (EC 4.1.1.23). Genes: pyrF (CDOO_07730, A0A097IGC9)
  orotidine 5'-phosphate + H(+) = UMP + CO2 [RHEA:11596]

Pathway: UMP biosynthesis via de novo pathway (pyrimidine metabolism) in Corynebacterium doosanense CAU 212 = DSM 45436.
